One subsystem of EMBL GEMs Kribbia dieselivorans NBRC 106261, a genome-scale metabolic model of Kribbia dieselivorans NBRC 106261: 104 reactions and 90 genes.
The model file names no subsystems; reactions are grouped by the subsystem or pathway that their identifiers have in BiGG, VMH, KEGG or MetaCyc, so a group may be only a fragment of its pathway.

reaction | equation | compartment | EC | gene rule | PMID
4-aminobenzoate synthase | 4-amino-4-deoxychorismate → 4-Aminobenzoate + H+ + Pyruvate | cytosol | 4.1.3.38 | WP_068400863.1 | -
1-deoxy-D-xylulose 5-phosphate synthase | Glyceraldehyde 3-phosphate + H+ + Pyruvate → CO2 + 1-deoxy-D-xylulose 5-phosphate | cytosol | 2.2.1.7 | WP_068395827.1 | -
1-deoxy-D-xylulose reductoisomerase | 1-deoxy-D-xylulose 5-phosphate + H+ + NADPH → 2-C-methyl-D-erythritol 4-phosphate + NADP+ | cytosol | 1.1.1.267 | WP_068401448.1 | -
2-C-methyl-D-erythritol 4-phosphate cytidylyltransferase | 2-C-methyl-D-erythritol 4-phosphate + CTP + H+ → 4-(cytidine 5'-diphospho)-2-C-methyl-D-erythritol + Diphosphate | cytosol | 2.7.7.60 | WP_083541919.1 | -
4-(cytidine 5'-diphospho)-2-C-methyl-D-erythritol kinase | 4-(cytidine 5'-diphospho)-2-C-methyl-D-erythritol + ATP → 2-phospho-4-(cytidine 5'-diphospho)-2-C-methyl-D-erythritol + ADP + H+ | cytosol | 2.7.1.148 | WP_068402432.1 | -
2-C-methyl-D-erythritol 2,4-cyclodiphosphate synthase | 2-phospho-4-(cytidine 5'-diphospho)-2-C-methyl-D-erythritol → 2-C-methyl-D-erythritol 2,4-cyclodiphosphate + CMP | cytosol | 4.6.1.12 | WP_068396730.1 | -
2C-methyl-D-erythritol 2,4 cyclodiphosphate dehydratase | 2-C-methyl-D-erythritol 2,4-cyclodiphosphate + NADH → 1-hydroxy-2-methyl-2-(E)-butenyl 4-diphosphate + H2O + NAD+ | cytosol | - | WP_068401442.1 | -
1-hydroxy-2-methyl-2-(E)-butenyl 4-diphosphate reductase (dmpp) | H+ + 1-hydroxy-2-methyl-2-(E)-butenyl 4-diphosphate + NADH → Dimethylallyl diphosphate + H2O + NAD+ | cytosol | 1.17.1.2 | WP_068398082.1 or WP_068400799.1 | -
Dimethylallyltranstransferase | Dimethylallyl diphosphate + Isopentenyl diphosphate → Geranyl diphosphate + Diphosphate | cytosol | 2.5.1.1 | WP_083542450.1 or WP_083542539.1 | -
Geranyltranstransferase | Geranyl diphosphate + Isopentenyl diphosphate → Farnesyl diphosphate + Diphosphate | cytosol | 2.5.1.10 | WP_068402745.1 or WP_083542450.1 | -
Octaprenyl pyrophosphate synthase | Farnesyl diphosphate + 5 Isopentenyl diphosphate → All-trans-Octaprenyl diphosphate + 5 Diphosphate | cytosol | 2.5.1.90 | WP_083542450.1 | -
1,4-dihydroxy-2-naphthoate octaprenyltransferase | 1,4-Dihydroxy-2-naphthoate + All-trans-Octaprenyl diphosphate → 2-Demethylmenaquinone 8 + CO2 + H+ + Diphosphate | cytosol | - | WP_068403478.1 | -
1-hydroxy-2-methyl-2-(E)-butenyl 4-diphosphate reductase (ipdp) | H+ + 1-hydroxy-2-methyl-2-(E)-butenyl 4-diphosphate + NADH → H2O + Isopentenyl diphosphate + NAD+ | cytosol | 1.17.1.2 | WP_068398082.1 or WP_068400799.1 | -
Pyridoxine 5'-phosphate synthase | 1-deoxy-D-xylulose 5-phosphate + NAD+ + O-Phospho-4-hydroxy-L-threonine → CO2 + H+ + 2 H2O + NADH + Pyridoxine 5'-phosphate + Phosphate | cytosol | - | - | -
Pyridoxine 5'-phosphate oxidase | O2 + Pyridoxine 5'-phosphate → Hydrogen peroxide + Pyridoxal 5'-phosphate | cytosol | 1.4.3.5 | WP_068400149.1 | -
D-alanine transaminase | D-Alanine + Pyridoxal 5'-phosphate → Pyridoxamine 5'-phosphate + Pyruvate | cytosol | - | WP_068397149.1 | -
Hypothetical enyme | H2O + Pyridoxamine 5'-phosphate → Phosphate + Pyridoxamine | cytosol | 3.1.3.74 | WP_068402846.1 | -
Pyridoxamine 5'-phosphate oxidase | H2O + O2 + Pyridoxamine 5'-phosphate → Hydrogen peroxide + Ammonium + Pyridoxal 5'-phosphate | cytosol | 1.4.3.5 | WP_068400149.1 | -
Alanine transaminase | L-Alanine + Pyridoxal 5'-phosphate → Pyridoxamine 5'-phosphate + Pyruvate | cytosol | - | WP_068397149.1 | -
Pyridoxal 5-phosphate phosphatase | H2O + Pyridoxal 5'-phosphate → Phosphate + Pyridoxal | cytosol | 3.1.3.74 | WP_068401689.1 or WP_068402846.1 or WP_083542286.1 | -
Pyridoxal kinase | ATP + Pyridoxal → ADP + H+ + Pyridoxal 5'-phosphate | cytosol | 2.7.1.35 | - | -
Pyridoxine 5-phosphate phosphatase | H2O + Pyridoxine 5'-phosphate → Phosphate + Pyridoxine | cytosol | 3.1.3.74 | WP_068401689.1 or WP_068402846.1 or WP_083542286.1 | -
Thiazole phosphate synthesis | ATP + L-Cysteine + 1-deoxy-D-xylulose 5-phosphate + L-Tyrosine → 4-Methyl-5-(2-phosphoethyl)-thiazole + L-Alanine + AMP + CO2 + H+ + H2O + Diphosphate + 4-Hydroxy-benzyl alcohol | cytosol | - | - | -
Thiamine-phosphate diphosphorylase | 2-Methyl-4-amino-5-hydroxymethylpyrimidine diphosphate + 4-Methyl-5-(2-phosphoethyl)-thiazole + H+ → Diphosphate + Thiamin monophosphate | cytosol | 2.5.1.3 | - | -
Thiamine-phosphate kinase | ATP + Thiamin monophosphate → ADP + Thiamine diphosphate | cytosol | 2.7.4.16 | WP_068400559.1 | -
4-amino-2-methyl-5-phosphomethylpyrimidine synthetase | 5-amino-1-(5-phospho-D-ribosyl)imidazole + H2O → 4-Amino-2-methyl-5-phosphomethylpyrimidine + 2 Formate + 4 H+ | cytosol | - | WP_068403472.1 | -
Phosphomethylpyrimidine kinase | 4-Amino-2-methyl-5-phosphomethylpyrimidine + ATP → 2-Methyl-4-amino-5-hydroxymethylpyrimidine diphosphate + ADP | cytosol | 2.7.4.7 | - | -
4-amino-2-methyl-5-phosphomethylpyrimidine synthetase | 5-amino-1-(5-phospho-D-ribosyl)imidazole + H2O + NAD+ → 4-Amino-2-methyl-5-phosphomethylpyrimidine + 2 Formate + 3 H+ + NADH | cytosol | - | WP_068403472.1 | -
Aspartate 1-decarboxylase | L-Aspartate + H+ → Beta-Alanine + CO2 | cytosol | 4.1.1.15 | WP_068402372.1 | -
Pantothenate synthase | Beta-Alanine + ATP + (R)-Pantoate → AMP + H+ + (R)-Pantothenate + Diphosphate | cytosol | 6.3.2.1 | WP_068399538.1 or WP_068402374.1 | -
Pantothenate kinase | ATP + (R)-Pantothenate → D-4'-Phosphopantothenate + ADP + H+ | cytosol | 2.7.1.33 | WP_068403316.1 | -
Phosphopantothenate-cysteine ligase | D-4'-Phosphopantothenate + CTP + L-Cysteine → N-((R)-4-Phosphopantothenoyl)-L-cysteine + CMP + H+ + Diphosphate | cytosol | 6.3.2.5 | WP_068400907.1 | -
Phosphopantothenoylcysteine decarboxylase | N-((R)-4-Phosphopantothenoyl)-L-cysteine + H+ → CO2 + Pantetheine 4'-phosphate | cytosol | 4.1.1.36 | WP_068400907.1 | -
Pantetheine-phosphate adenylyltransferase | ATP + H+ + Pantetheine 4'-phosphate → Dephospho-CoA + Diphosphate | cytosol | 2.7.7.3 | WP_068400543.1 | -
Dephospho-CoA kinase | ATP + Dephospho-CoA → ADP + CoA + H+ | cytosol | 2.7.1.24 | WP_083542076.1 | -
L-aspartate oxidase | L-Aspartate + Fumarate → H+ + Iminoaspartate + Succinate | cytosol | 1.5.99 | WP_068403217.1 | -
Quinolinate synthase | Dihydroxyacetone phosphate + Iminoaspartate → 2 H2O + Phosphate + Quinolinate | cytosol | 2.5.1.72 | WP_068398600.1 | -
Nicotinate-nucleotide diphosphorylase (carboxylating) | 2 H+ + 5-Phospho-alpha-D-ribose 1-diphosphate + Quinolinate → CO2 + Nicotinate D-ribonucleotide + Diphosphate | cytosol | 2.4.2.19 | - | -
Biotin synthase | Dethiobiotin + 2 Sulfur ⇌ Biotin + Hydrogen sulfide | cytosol | 2.8.1.6 | WP_068400614.1 | -
Cobinamide adenyltransferase | ATP + Cobinamide + H+ ⇌ Adenosyl cobinamide + Inorganic triphosphate | cytosol | 2.5.1.17 | WP_068403447.1 | -
Cob(I)alamin adenosyltransferase | ATP + Cob(I)alamin + H+ ⇌ Adenosylcobalamin + Inorganic triphosphate | cytosol | 2.5.1.17 | WP_068403447.1 | -
Cobinamide adenyltransferase | ATP + Cobinamide + H2O → Adenosyl cobinamide + Phosphate + Diphosphate | cytosol | - | - | -
Cob(I)alamin adenosyltransferase | ATP + Cob(I)alamin + H2O → Adenosylcobalamin + Phosphate + Diphosphate | cytosol | 2.5.1.17 | - | -
3,4-Dihydroxy-2-butanone-4-phosphate synthase | D-Ribulose 5-phosphate → 3,4-dihydroxy-2-butanone 4-phosphate + Formate + H+ | cytosol | 4.1.99.12 | WP_068401846.1 or WP_068403563.1 | -
Riboflavin synthase | 4-(1-D-Ribitylamino)-5-aminouracil + 3,4-dihydroxy-2-butanone 4-phosphate → 6,7-Dimethyl-8-(1-D-ribityl)lumazine + 2 H2O + Phosphate | cytosol | 2.5.1.78 | WP_068401844.1 and WP_068401848.1 | -
Riboflavin synthase | 2 6,7-Dimethyl-8-(1-D-ribityl)lumazine → 4-(1-D-Ribitylamino)-5-aminouracil + Riboflavin | cytosol | 2.5.1.9 | WP_068401844.1 and WP_068401848.1 | -
Riboflavin kinase | ATP + Riboflavin → ADP + FMN + H+ | cytosol | 2.7.1.26 | WP_068397476.1 or WP_068402639.1 | -
FMN adenylyltransferase | ATP + FMN + H+ → FAD + Diphosphate | cytosol | 2.7.7.2 | WP_068402639.1 | -
FMN reductase | FMN + H+ + NADH → Reduced FMN + NAD+ | cytosol | 1.5.1.42 | WP_068396620.1 or WP_068399473.1 or WP_068400384.1 or WP_083542246.1 | -
FMN reductase | FMN + H+ + NADPH → Reduced FMN + NADP+ | cytosol | 1.5.1.39 | WP_068396620.1 or WP_068400384.1 or WP_083542246.1 | -
Dihydrofolate synthase | ATP + Dihydropteroate + L-Glutamate → ADP + 7,8-Dihydrofolate + H+ + Phosphate | cytosol | 6.3.2.17 | WP_068397895.1 | -
Dihydrofolate reductase | 7,8-Dihydrofolate + H+ + NADPH ⇌ NADP+ + 5,6,7,8-Tetrahydrofolate | cytosol | 1.5.1.3 | WP_068397837.1 | -
Erythrose 4-phosphate dehydrogenase | D-Erythrose 4-phosphate + H2O + NAD+ ⇌ 4-Phospho-D-erythronate + 2 H+ + NADH | cytosol | 1.2.1.72 | - | -
Erythronate 4-phosphate (4per) dehydrogenase | 4-Phospho-D-erythronate + NAD+ ⇌ H+ + NADH + 2-Oxo-3-hydroxy-4-phosphobutanoate | cytosol | 1.1.1.290 | - | -
O-Phospho-4-hydroxy-L-threonine:2-oxoglutarate aminotransferase | L-Glutamate + 2-Oxo-3-hydroxy-4-phosphobutanoate ⇌ 2-Oxoglutarate + O-Phospho-4-hydroxy-L-threonine | cytosol | 2.6.1.52 | WP_068400167.1 | -
4-Hydroxy-L-threonine synthase | H2O + O-Phospho-4-hydroxy-L-threonine → 4-Hydroxy-L-threonine + Phosphate | cytosol | 4.2.3.1 | WP_068397125.1 | -
4-Hydroxy-L-threonine kinase | 4-Hydroxy-L-threonine + ATP → ADP + H+ + O-Phospho-4-hydroxy-L-threonine | cytosol | 2.7.1 | - | -
GDP diphosphokinase | ATP + GDP → AMP + H+ + Guanosine 3',5'-bis(diphosphate) | cytosol | 2.7.6.5 | - | -
Guanosine-3',5'-bis(diphosphate) 3'-diphosphatase | H2O + Guanosine 3',5'-bis(diphosphate) → GDP + Diphosphate | cytosol | 3.1.7.2 | WP_083542332.1 | -
Glutathione oxidoreductase | Oxidized glutathione + H+ + NADPH ⇌ 2 Reduced glutathione + NADP+ | cytosol | 1.8.1.7 | WP_068402865.1 | -
Formaldehyde glutathione ligase (spontaneous) | Formaldehyde + Reduced glutathione ⇌ Hydroxymethylglutathione | cytosol | 4.4.1.22 | none (spontaneous) | -
Formaldehyde dehydrogenase | Hydroxymethylglutathione + NAD+ ⇌ S-Formylglutathione + H+ + NADH | cytosol | 1.1.1, 1.1.1.284 | WP_068396682.1 or WP_068399627.1 | -
S-Formylglutathione hydralase | S-Formylglutathione + H2O → Formate + Reduced glutathione + H+ | cytosol | 3.1.2.12 | - | -
GTP cyclohydrolase I | GTP + H2O → 2-Amino-4-hydroxy-6-(erythro-1,2,3-trihydroxypropyl)dihydropteridine triphosphate + Formate + H+ | cytosol | 3.5.4.16 | WP_068403227.1 | -
Dihydroneopterin triphosphate pyrophosphatase | 2-Amino-4-hydroxy-6-(erythro-1,2,3-trihydroxypropyl)dihydropteridine triphosphate + H2O → Dihydroneopterin monophosphate + H+ + Diphosphate | cytosol | 3.6.1.67 | WP_068398434.1 or WP_068400785.1 or WP_068402806.1 or WP_083541879.1 | -
Dihydroneopterin monophosphate dephosphorylase | Dihydroneopterin monophosphate + H2O → Dihydroneopterin + Phosphate | cytosol | 3.6.1.- | WP_068398434.1 or WP_068399645.1 or WP_068402532.1 or WP_083541879.1 | -
GTP cyclohydrolase II (25drapp) | GTP + 3 H2O → 2,5-Diamino-6-(ribosylamino)-4-(3H)-pyrimidinone 5'-phosphate + Formate + 2 H+ + Diphosphate | cytosol | 3.5.4.25 | WP_068401846.1 or WP_068403563.1 | -
Diaminohydroxyphosphoribosylaminopryrimidine deaminase (25drapp) | 2,5-Diamino-6-(ribosylamino)-4-(3H)-pyrimidinone 5'-phosphate + H+ + H2O → 5-Amino-6-(5'-phosphoribosylamino)uracil + Ammonium | cytosol | 3.5.4.26 | WP_083542385.1 | -
5-amino-6-(5-phosphoribosylamino)uracil reductase | 5-Amino-6-(5'-phosphoribosylamino)uracil + H+ + NADPH → 5-Amino-6-(5'-phosphoribitylamino)uracil + NADP+ | cytosol | 1.1.1.193 | WP_068395850.1 | -
Pyrimidine phosphatase | 5-Amino-6-(5'-phosphoribitylamino)uracil + H2O → 4-(1-D-Ribitylamino)-5-aminouracil + Phosphate | cytosol | 3.1.3.- | - | -
GTP diphosphokinase | ATP + GTP → AMP + Guanosine 3'-diphosphate 5'-triphosphate + H+ | cytosol | 2.7.6.5 | WP_068399729.1 or WP_068402164.1 | -
Guanosine 3'-diphosphate 5'-triphosphate 3'-diphosphatase | Guanosine 3'-diphosphate 5'-triphosphate + H2O → GTP + Diphosphate | cytosol | 3.1.7.2 | WP_083542332.1 | -
Hydroxymethylpyrimidine kinase (ATP) | 4-Amino-5-hydroxymethyl-2-methylpyrimidine + ATP → 4-Amino-2-methyl-5-phosphomethylpyrimidine + ADP + H+ | cytosol | 2.7.1.49 | - | -
Isochorismate synthase | Chorismate ⇌ Isochorismate | cytosol | 5.4.4.2 | WP_068402986.1 | -
Isochorismatase | H2O + Isochorismate → 2,3-Dihydro-2,3-dihydroxybenzoate + Pyruvate | cytosol | 3.3.2.1 | - | -
2,3-dihydro-2,3-dihydroxybenzoate dehydrogenase | 2,3-Dihydro-2,3-dihydroxybenzoate + NAD+ ⇌ 2,3-Dihydroxybenzoate + H+ + NADH | cytosol | 1.3.1.28 | WP_068402254.1 | -
2,3-dihydroxybenzoate adenylate synthase | 2,3-Dihydroxybenzoate + ATP + H+ → (2,3-Dihydroxybenzoyl)adenylate + Diphosphate | cytosol | 2.7.7.58 | WP_068401818.1 | -
Enterochelin synthase | 3 (2,3-Dihydroxybenzoyl)adenylate + 3 L-seryl-AMP → 6 AMP + Enterochelin + 9 H+ | cytosol | - | WP_068399430.1 | -
3-methyl-2-oxobutanoate hydroxymethyltransferase | 3-Methyl-2-oxobutanoate + H2O + 5,10-Methylenetetrahydrofolate → 2-Dehydropantoate + 5,6,7,8-Tetrahydrofolate | cytosol | 2.1.2.11 | WP_068402370.1 | -
2-dehydropantoate 2-reductase | 2-Dehydropantoate + H+ + NADPH → NADP+ + (R)-Pantoate | cytosol | 1.1.1.169 | WP_068399374.1 or WP_068400219.1 | -
NAD diphosphatase | H2O + NAD+ → AMP + 2 H+ + NMN | cytosol | 3.6.1.9 | WP_068399314.1 or WP_083542016.1 | -
NAD kinase | ATP + NAD+ → ADP + H+ + NADP+ | cytosol | 2.7.1.23 | WP_068402800.1 | -
NAD synthase (nh3) | ATP + Deamino-NAD+ + Ammonium → AMP + H+ + NAD+ + Diphosphate | cytosol | 6.3.1.5 | WP_068402498.1 or WP_083542511.1 | -
Nicotinamidase | H2O + Nicotinamide → Nicotinate + Ammonium | cytosol | 3.5.1.19 | WP_068396224.1 | -
(L-seryl)adenylate synthase | ATP + H+ + L-Serine ⇌ Diphosphate + L-seryl-AMP | cytosol | - | - | -
O-succinylbenzoate-CoA synthase | 2-Succinyl-6-hydroxy-2,4-cyclohexadiene-1-carboxylate → H2O + O-Succinylbenzoate | cytosol | 4.2.1.113 | WP_083542529.1 | -
O-succinylbenzoate-CoA ligase | ATP + CoA + O-Succinylbenzoate → AMP + Diphosphate + O-Succinylbenzoyl-CoA | cytosol | 6.2.1.26 | WP_083542032.1 or WP_083542530.1 | -
1,4-dihydroxy-2-napthoyl-CoA synthase | H+ + O-Succinylbenzoyl-CoA → 1,4-dihydroxy-2-napthoyl-CoA + H2O | cytosol | - | WP_068395933.1 | -
1,4-dihydroxy-2-napthoyl-CoA thioesterase | 1,4-dihydroxy-2-napthoyl-CoA + H2O → CoA + 1,4-Dihydroxy-2-naphthoate + H+ | cytosol | - | - | -
Naphthoate synthase | O-Succinylbenzoyl-CoA → CoA + 1,4-Dihydroxy-2-naphthoate | cytosol | 4.1.3.36 | WP_068395933.1 or WP_068399777.1 | -
Coproporphyrinogen oxidase (O2 required) | Coproporphyrinogen III + 2 H+ + O2 → 2 CO2 + 2 H2O + Protoporphyrinogen IX | cytosol | 1.3.3.3 | WP_068396308.1 | -
Protoporphyrinogen oxidase (aerobic) | 1.5 O2 + Protoporphyrinogen IX → 3 H2O + Protoporphyrin | cytosol | 1.3.3.4 | WP_068395836.1 or WP_068397143.1 | -
Ferrochelatase | Fe2+ + Protoporphyrin → 2 H+ + Protoheme | cytosol | 4.99.1.1 | WP_068395732.1 | -
Glutamate-1-semialdehyde aminotransferase | L-Glutamate 1-semialdehyde ⇌ 5-Amino-4-oxopentanoate | cytosol | 5.4.3.8 | WP_068403195.1 | -
Porphobilinogen synthase | 2 5-Amino-4-oxopentanoate → H+ + 2 H2O + Porphobilinogen | cytosol | 4.2.1.24 | WP_068403201.1 | -
Hydroxymethylbilane synthase | H2O + 4 Porphobilinogen → Hydroxymethylbilane + 4 Ammonium | cytosol | 4.3.1.8 | WP_068403084.1 | -
Uroporphyrinogen-III synthase | Hydroxymethylbilane → H2O + Uroporphyrinogen III | cytosol | 4.2.1.75 | WP_068403542.1 | -
Uroporphyrinogen methyltransferase | 2 S-Adenosyl-L-methionine + Uroporphyrinogen III → 2 S-Adenosyl-L-homocysteine + Dihydrosirohydrochlorin + H+ | cytosol | 2.1.1.107 | WP_083542361.1 | -
Sirohydrochlorin dehydrogenase (NAD) | Dihydrosirohydrochlorin + NAD+ → H+ + NADH + Sirohydrochlorin | cytosol | 1.3.1.76 | WP_083542361.1 | -
Sirohydrochlorin ferrochelatase | Fe2+ + Sirohydrochlorin → 3 H+ + Siroheme | cytosol | 4.99.1.4 | WP_083542361.1 | -
SHCHD3 | Dihydrosirohydrochlorin + NAD+ → H+ + NADH + Sirohydrochlorin 2 | cytosol | - | WP_083542361.1 | -
Uroporphyrinogen decarboxylase (uroporphyrinogen III) | 4 H+ + Uroporphyrinogen III → 4 CO2 + Coproporphyrinogen III | cytosol | 4.1.1.37 | WP_068395869.1 | -
Glutamyl-tRNA reductase | L-Glutamyl-tRNA(Glu) + H+ + NADPH → L-Glutamate 1-semialdehyde + NADP+ + TRNA (Glu) | cytosol | 1.2.1.70 | WP_068403082.1 | -
Glutamyl-tRNA synthetase | ATP + L-Glutamate + TRNA (Glu) → AMP + L-Glutamyl-tRNA(Glu) + Diphosphate | cytosol | 6.1.1.24 | WP_083542304.1 | -

Subsystem: Cofactor and Prosthetic Group Biosynthesis